One subsystem of EMBL GEMs Moraxella boevrei DSM 14165, a genome-scale metabolic model of Moraxella boevrei DSM 14165: 25 reactions and 12 genes.
The model file names no subsystems; reactions are grouped by the subsystem or pathway that their identifiers have in BiGG, VMH, KEGG or MetaCyc, so a group may be only a fragment of its pathway.

reaction | equation | compartment | EC | gene rule | PMID
Acetaldehyde reversible transport | Acetaldehyde [extracellular space] <=> Acetaldehyde [cytosol] | several | - | none (spontaneous) | -
2 oxoglutarate reversible transport via symport | 2-Oxoglutarate [extracellular space] + H+ [extracellular space] <=> 2-Oxoglutarate [cytosol] + H+ [cytosol] | several | - | WP_019520295.1 | -
L alanine reversible transport via proton symport | L-Alanine [extracellular space] + H+ [extracellular space] <=> L-Alanine [cytosol] + H+ [cytosol] | several | - | WP_019518934.1 or WP_019519425.1 | -
Benzoate transport (diffusion) | Benzoate [extracellular space] <=> Benzoate [cytosol] | several | - | none (spontaneous) | -
Choline transport via proton symport | Choline [extracellular space] + H+ [extracellular space] <=> Choline [cytosol] + H+ [cytosol] | several | - | WP_019519504.1 | -
CO2 transporter via diffusion | CO2 [extracellular space] <=> CO2 [cytosol] | several | - | none (spontaneous) | -
D lactate transport via proton symport | H+ [extracellular space] + D-Lactate [extracellular space] <=> H+ [cytosol] + D-Lactate [cytosol] | several | - | WP_019519007.1 | -
Glycolate transport via proton symport, reversible | Glycolate [extracellular space] + H+ [extracellular space] <=> Glycolate [cytosol] + H+ [cytosol] | several | - | WP_019519007.1 | -
Glycine reversible transport via proton symport | Glycine [extracellular space] + H+ [extracellular space] <=> Glycine [cytosol] + H+ [cytosol] | several | - | WP_019519425.1 | -
H2O transport via diffusion | H2O [extracellular space] <=> H2O [cytosol] | several | - | none (spontaneous) | -
H2St | Hydrogen sulfide [extracellular space] <=> Hydrogen sulfide [cytosol] | several | - | none (spontaneous) | -
Hypoxanthine transport | Hypoxanthine [extracellular space] <=> Hypoxanthine [cytosol] | several | - | - | -
L lactate reversible transport via proton symport | H+ [extracellular space] + L-Lactate [extracellular space] <=> H+ [cytosol] + L-Lactate [cytosol] | several | - | WP_019519007.1 | -
Sodium proton antiporter  HNA is 11 | Sodium [cytosol] + H+ [extracellular space] => H+ [cytosol] + Sodium [extracellular space] | several | - | WP_019518672.1 | -
Sodium proton antiporter (H:NA is 1.5) | 2 Sodium [cytosol] + 3 H+ [extracellular space] => 3 H+ [cytosol] + 2 Sodium [extracellular space] | several | - | WP_019519525.1 | -
Ammonia reversible transport | Ammonium [extracellular space] <=> Ammonium [cytosol] | several | - | none (spontaneous) | -
NMN transport via NMN glycohydrolase | H2O [cytosol] + NMN [extracellular space] => H+ [cytosol] + Nicotinamide [cytosol] + Alpha-D-Ribose 5-phosphate [cytosol] | several | 3.2.2.14 | - | -
O2 transport  diffusion | O2 [extracellular space] <=> O2 [cytosol] | several | - | none (spontaneous) | -
Phosphate reversible transport via symport | H+ [extracellular space] + Phosphate [extracellular space] <=> H+ [cytosol] + Phosphate [cytosol] | several | - | WP_019520700.1 | -
L proline reversible transport via proton symport | H+ [extracellular space] + L-Proline [extracellular space] <=> H+ [cytosol] + L-Proline [cytosol] | several | - | WP_019520281.1 | -
Na+/Proline-L symporter | Sodium [extracellular space] + L-Proline [extracellular space] => Sodium [cytosol] + L-Proline [cytosol] | several | - | WP_019518786.1 | -
L-serine via sodium symport | Sodium [extracellular space] + L-Serine [extracellular space] => Sodium [cytosol] + L-Serine [cytosol] | several | - | WP_019519835.1 | -
Spermidine transport out via proton antiport | Spermidine [cytosol] + H+ [extracellular space] => H+ [cytosol] + Spermidine [extracellular space] | several | - | WP_019519222.1 | -
Succinate transport via proton symport | H+ [extracellular space] + Succinate [extracellular space] <=> H+ [cytosol] + Succinate [cytosol] | several | - | WP_019520295.1 | -
L-threonine  via sodium symport | Sodium [extracellular space] + L-Threonine [extracellular space] => Sodium [cytosol] + L-Threonine [cytosol] | several | - | WP_019519835.1 | -

Subsystem: Transport, extracellular